Adenosylcobalamin biosynthesis in Paraflavitalea soli

Class: Cofactor biosynthesis. Proteins placed by automatic annotation (unreviewed entries).

Sub-pathway: adenosylcobalamin from cob(II)yrinate a,c-diamide
Step 2 of 7: corrinoid adenosyltransferase (EC 2.5.1.17). Genes: D3H65_27890 (A0A3B7MST6)
  2 cob(II)alamin + reduced [electron-transfer flavoprotein] + 2 ATP = 2 adenosylcob(III)alamin + 2 triphosphate + oxidized [electron-transfer flavoprotein] + 3 H(+) [RHEA:28671]
  2 cob(II)yrinate a,c diamide + reduced [electron-transfer flavoprotein] + 2 ATP = 2 adenosylcob(III)yrinate a,c-diamide + 2 triphosphate + oxidized [electron-transfer flavoprotein] + 3 H(+) [RHEA:11528]
Step 5 of 7: adenosylcobinamide-phosphate guanylyltransferase (EC 2.7.7.62); adenosylcobinamide kinase (EC 2.7.1.156). Genes: D3H65_26015 (A0A3B7MTN5)
  adenosylcob(III)inamide phosphate + GTP + H(+) = adenosylcob(III)inamide-GDP + diphosphate [RHEA:22712]
  adenosylcob(III)inamide + GTP = adenosylcob(III)inamide phosphate + GDP + H(+) [RHEA:15765]
  adenosylcob(III)inamide + ATP = adenosylcob(III)inamide phosphate + ADP + H(+) [RHEA:15769]
Step 7 of 7: adenosylcobinamide-GDP ribazoletransferase (EC 2.7.8.26). Genes: cobS (D3H65_26000, A0A3B7MZQ5)
  alpha-ribazole + adenosylcob(III)inamide-GDP = adenosylcob(III)alamin + GMP + H(+) [RHEA:16049]
  alpha-ribazole 5'-phosphate + adenosylcob(III)inamide-GDP = adenosylcob(III)alamin 5'-phosphate + GMP + H(+) [RHEA:23560]
